Organism: Poseidonocella pacifica. Proteins placed by automatic annotation (unreviewed entries).

Member: tRNA-guanosine(34) preQ1 transglycosylase (EC 2.4.2.29). Genes: tgt (SAMN05421688_0841, A0A1I0VQC2)
  7-aminomethyl-7-carbaguanine + guanosine(34) in tRNA = 7-aminomethyl-7-carbaguanosine(34) in tRNA + guanine [RHEA:24104]
Member: S-adenosylmethionine:tRNA ribosyltransferase-isomerase (EC 2.4.99.17). Genes: queA (SAMN05421688_0433, A0A1I0V9L0)
  7-aminomethyl-7-carbaguanosine(34) in tRNA + S-adenosyl-L-methionine = epoxyqueuosine(34) in tRNA + adenine + L-methionine + 2 H(+) [RHEA:32155]
Member: epoxyqueuosine reductase (EC 1.17.99.6). Genes: queG (SAMN05421688_1605, A0A1I0WP47)
  epoxyqueuosine(34) in tRNA + AH2 = queuosine(34) in tRNA + A + H2O [RHEA:32159]

Pathway: tRNA-queuosine biosynthesis (trna modification) in Poseidonocella pacifica.
